Organism: Photobacterium ganghwense. Proteins placed by automatic annotation (unreviewed entries).

Member: ribonucleoside-diphosphate reductase (EC 1.17.4.1). Genes: ABT57_06530 (A0A0J1HF24), ABT57_01100 (A0A0J1KAN5)
  a 2'-deoxyribonucleoside 5'-diphosphate + [thioredoxin]-disulfide + H2O = a ribonucleoside 5'-diphosphate + [thioredoxin]-dithiol [RHEA:23252]
Other members. Genes: ABT57_06525 (A0A0J1HF42), ABT57_01095 (A0A0J1HJ52)

Pathway: DNA replication (genetic information processing) in Photobacterium ganghwense.
